Pathway: Integrated stress response (ISR) signaling pathway - Auritidibacter sp. NML130574
KEGG pathway aul04156
Organism: Auritidibacter sp. NML130574 (Prokaryotes > Bacteria > Actinomycetota > Auritidibacter)
Derived from the reference map by orthology, which does not show that the pathway is active here.
Only part of this genome's gene assignments is listed here.
Class: Cellular Processes > Cell growth and death

Genes
* dnaK (DCC27_011695): molecular chaperone DnaK [K04043]
* groL (DCC27_000600): chaperonin GroEL [K04077; EC 5.6.1.7]
* groL (DCC27_007115): chaperonin GroEL [K04077; EC 5.6.1.7]
